# Inositol phosphate metabolism - Haliaeetus albicilla (white-tailed eagle)
KEGG pathway hald00562
Organism: Haliaeetus albicilla (white-tailed eagle) (Eukaryotes > Animals > Birds > Accipitriformes)
The steps and any description are KEGG's general ones. This genome's genes are matched to them by orthology.
Class: Metabolism > Carbohydrate metabolism

Inositol phosphate metabolism, PI=> PIP2 => Ins(1,4,5)P3 => Ins(1,3,4,5)P4 (module M00130, complete in this genome)
(1) 1-Phosphatidyl-D-myo-inositol => 1-Phosphatidyl-1D-myo-inositol 4-phosphate. ATP + 1-Phosphatidyl-D-myo-inositol <=> ADP + 1-Phosphatidyl-1D-myo-inositol 4-phosphate (R03361, EC 2.7.1.67). Catalysed by phosphatidylinositol 4-kinase A: PI4KA (104316001); phosphatidylinositol 4-kinase type 2: PI4K2B (104311528), PI4K2A (104324648); phosphatidylinositol 4-kinase B: PI4KB (104319728).
(2) 1-Phosphatidyl-1D-myo-inositol 4-phosphate => 1-Phosphatidyl-D-myo-inositol 4,5-bisphosphate. ATP + 1-Phosphatidyl-1D-myo-inositol 4-phosphate <=> ADP + 1-Phosphatidyl-D-myo-inositol 4,5-bisphosphate (R03469, EC 2.7.1.68). Catalysed by 1-phosphatidylinositol-4-phosphate 5-kinase: PIP5K1B (104320459), PIP5K1A (104322330), PIP5K1C (104312297).
(3) 1-Phosphatidyl-D-myo-inositol 4,5-bisphosphate => D-myo-Inositol 1,4,5-trisphosphate. 1-Phosphatidyl-D-myo-inositol 4,5-bisphosphate + H2O <=> D-myo-Inositol 1,4,5-trisphosphate + 1,2-Diacyl-sn-glycerol (R03435, EC 3.1.4.11). Catalysed by phosphatidylinositol phospholipase C, gamma-1: PLCG1 (104325684), 104323025; phosphatidylinositol phospholipase C, delta: PLCD4 (104320633), PLCD1 (104316160); phosphatidylinositol phospholipase C, beta: PLCB4 (104322394), PLCB1 (104317497), PLCB2 (104317813); phosphatidylinositol phospholipase C, gamma-2: PLCG2 (104325196); phosphatidylinositol phospholipase C, epsilon: PLCE1 (104324761); phosphatidylinositol phospholipase C, zeta: PLCZ1 (104321920); phosphatidylinositol phospholipase C, eta: PLCH1 (104313048), PLCH2 (104323686).
(4) D-myo-Inositol 1,4,5-trisphosphate => 1D-myo-Inositol 1,3,4,5-tetrakisphosphate. ATP + D-myo-Inositol 1,4,5-trisphosphate <=> ADP + 1D-myo-Inositol 1,3,4,5-tetrakisphosphate (R03433, EC 2.7.1.127). Catalysed by 1D-myo-inositol-triphosphate 3-kinase: ITPKA (104325258).

Inositol phosphate metabolism, Ins(1,3,4)P3 => phytate (module M00132, complete in this genome)
(1) 1D-myo-Inositol 1,3,4-trisphosphate => 1D-myo-Inositol 1,3,4,6-tetrakisphosphate. ATP + 1D-myo-Inositol 1,3,4-trisphosphate <=> ADP + 1D-myo-Inositol 1,3,4,6-tetrakisphosphate (R03429, EC 2.7.1.159). Catalysed by inositol-1,3,4-trisphosphate 5/6-kinase / inositol-tetrakisphosphate 1-kinase: ITPK1 (104322798).
(2) 1D-myo-Inositol 1,3,4,6-tetrakisphosphate => 1D-myo-Inositol 1,3,4,5,6-pentakisphosphate. ATP + 1D-myo-Inositol 1,3,4,6-tetrakisphosphate <=> ADP + 1D-myo-Inositol 1,3,4,5,6-pentakisphosphate (R03478, EC 2.7.1.140). Catalysed by inositol-polyphosphate multikinase: IPMK (104322786).
(3) 1D-myo-Inositol 1,3,4,5,6-pentakisphosphate => Phytic acid. Phytic acid + ADP <=> 1D-myo-Inositol 1,3,4,5,6-pentakisphosphate + ATP (R05202, EC 2.7.1.158). Catalysed by inositol-pentakisphosphate 2-kinase: IPPK (104319452).

Inositol phosphate metabolism, Ins(1,3,4,5)P4 => Ins(1,3,4)P3 => myo-inositol (module M00131, partly present)
(1) 1D-myo-Inositol 1,3,4,5-tetrakisphosphate => 1D-myo-Inositol 1,3,4-trisphosphate. 1D-myo-Inositol 1,3,4,5-tetrakisphosphate + H2O <=> 1D-myo-Inositol 1,3,4-trisphosphate + Orthophosphate (R03430, EC 3.1.3.56). Catalysed by inositol polyphosphate 5-phosphatase INPP5J/K: INPP5K (104315489), INPP5J (104323784).
(2) 1D-myo-Inositol 1,3,4-trisphosphate => D-myo-Inositol 3,4-bisphosphate. Reaction R03427. No gene is listed for this step.
(3) D-myo-Inositol 3,4-bisphosphate => 1D-myo-Inositol 3-phosphate. D-myo-Inositol 3,4-bisphosphate + H2O <=> 1D-myo-Inositol 3-phosphate + Orthophosphate (R04372, EC 3.1.3.66). Catalysed by inositol polyphosphate-4-phosphatase: INPP4B (104319034), INPP4A (104314138).
(4) 1D-myo-Inositol 3-phosphate => myo-Inositol. 1D-myo-Inositol 3-phosphate + H2O <=> myo-Inositol + Orthophosphate (R01187, EC 3.1.3.25). Catalysed by myo-inositol-1(or 4)-monophosphatase: IMPA1 (104312025), IMPA2 (104323605).

Further reactions
- 1-Phosphatidyl-D-myo-inositol => Inositol 1-phosphate. 1-Phosphatidyl-D-myo-inositol + H2O <=> Inositol 1-phosphate + 1,2-Diacyl-sn-glycerol (R03332, EC 3.1.4.11). Catalysed by phosphatidylinositol phospholipase C, gamma-1: PLCG1, 104323025; phosphatidylinositol phospholipase C, delta: PLCD4, PLCD1; phosphatidylinositol phospholipase C, beta: PLCB4, PLCB1, PLCB2; phosphatidylinositol phospholipase C, gamma-2: PLCG2; phosphatidylinositol phospholipase C, epsilon: PLCE1; phosphatidylinositol phospholipase C, zeta: PLCZ1; phosphatidylinositol phospholipase C, eta: PLCH1, PLCH2.
- Inositol 1-phosphate => myo-Inositol. Inositol 1-phosphate + H2O <=> myo-Inositol + Orthophosphate (R01185, EC 3.1.3.25). Catalysed by myo-inositol-1(or 4)-monophosphatase: IMPA1, IMPA2.
- 3-Oxopropanoate => Acetyl-CoA. 3-Oxopropanoate + CoA + NAD+ <=> Acetyl-CoA + CO2 + NADH + H+ (R00705, EC 1.2.1.18, 1.2.1.27). Catalysed by malonate-semialdehyde dehydrogenase (acetylating) / methylmalonate-semialdehyde dehydrogenase: ALDH6A1 (104320555).
- 3-Oxopropanoate => Acetyl-CoA. 3-Oxopropanoate + CoA + NADP+ <=> Acetyl-CoA + CO2 + NADPH + H+ (R00706, EC 1.2.1.18). Catalysed by malonate-semialdehyde dehydrogenase (acetylating) / methylmalonate-semialdehyde dehydrogenase: ALDH6A1.
- Glycerone phosphate => D-Glyceraldehyde 3-phosphate. D-Glyceraldehyde 3-phosphate <=> Glycerone phosphate (R01015, EC 5.3.1.1). Catalysed by triosephosphate isomerase (TIM): TPI1 (104313903).
- 1-Phosphatidyl-D-myo-inositol => 1-Phosphatidyl-1D-myo-inositol 3-phosphate. ATP + 1-Phosphatidyl-D-myo-inositol <=> ADP + 1-Phosphatidyl-1D-myo-inositol 3-phosphate (R03362, EC 2.7.1.137, 2.7.1.154). Catalysed by phosphatidylinositol 3-kinase: PIK3C3 (104310919); phosphatidylinositol-4-phosphate 3-kinase: PIK3C2A (104313947), PIK3C2G (104321921).
- 1-Phosphatidyl-1D-myo-inositol 3-phosphate => 1-Phosphatidyl-D-myo-inositol. 1-Phosphatidyl-1D-myo-inositol 3-phosphate + H2O <=> 1-Phosphatidyl-D-myo-inositol + Orthophosphate (R03363, EC 3.1.3.64, 3.1.3.67). Catalysed by myotubularin: MTM1 (104316806); phosphatidylinositol-3,4,5-trisphosphate 3-phosphatase and dual-specificity protein phosphatase PTEN: PTEN (104311181).
- Phosphatidylinositol-3,4,5-trisphosphate => 1-Phosphatidyl-D-myo-inositol 4,5-bisphosphate. Phosphatidylinositol-3,4,5-trisphosphate + H2O <=> 1-Phosphatidyl-D-myo-inositol 4,5-bisphosphate + Orthophosphate (R04513, EC 3.1.3.67). Catalysed by phosphatidylinositol-3,4,5-trisphosphate 3-phosphatase and dual-specificity protein phosphatase PTEN: PTEN.
- 1-Phosphatidyl-D-myo-inositol 4,5-bisphosphate => 1-Phosphatidyl-1D-myo-inositol 4-phosphate. 1-Phosphatidyl-D-myo-inositol 4,5-bisphosphate + H2O <=> 1-Phosphatidyl-1D-myo-inositol 4-phosphate + Orthophosphate (R04404, EC 3.1.3.36). Catalysed by inositol polyphosphate 5-phosphatase INPP5B/F: OCRL (104310595), INPP5B (104313861); inositol polyphosphate 5-phosphatase INPP5E: INPP5E (104311754); synaptojanin: SYNJ2 (104324158).
- 1-Phosphatidyl-1D-myo-inositol 4-phosphate => 1-Phosphatidyl-1D-myo-inositol 3,4-bisphosphate. ATP + 1-Phosphatidyl-1D-myo-inositol 4-phosphate <=> ADP + 1-Phosphatidyl-1D-myo-inositol 3,4-bisphosphate (R05795, EC 2.7.1.154). Catalysed by phosphatidylinositol-4-phosphate 3-kinase: PIK3C2A, PIK3C2G.
- 1-Phosphatidyl-1D-myo-inositol 3,4-bisphosphate => 1-Phosphatidyl-1D-myo-inositol 3-phosphate. 1-Phosphatidyl-1D-myo-inositol 3,4-bisphosphate + H2O <=> 1-Phosphatidyl-1D-myo-inositol 3-phosphate + Orthophosphate (R07299, EC 3.1.3.66). Catalysed by inositol polyphosphate-4-phosphatase: INPP4B, INPP4A.
- 1-Phosphatidyl-1D-myo-inositol 3-phosphate => 1-Phosphatidyl-1D-myo-inositol 3,5-bisphosphate. ATP + 1-Phosphatidyl-1D-myo-inositol 3-phosphate <=> ADP + 1-Phosphatidyl-1D-myo-inositol 3,5-bisphosphate (R05802, EC 2.7.1.150). Catalysed by 1-phosphatidylinositol-3-phosphate 5-kinase: PIKFYVE (104321732).
- 1-Phosphatidyl-1D-myo-inositol 3,5-bisphosphate => 1-Phosphatidyl-1D-myo-inositol 5-phosphate. 1-Phosphatidyl-1D-myo-inositol 3,5-bisphosphate + H2O <=> 1-Phosphatidyl-1D-myo-inositol 5-phosphate + Orthophosphate (R10928, EC 3.1.3.95). Catalysed by myotubularin: MTM1; myotubularin-related protein 1/2: MTMR1 (104317845); myotubularin-related protein 3/4: MTMR3 (104314191), MTMR4 (104315817); myotubularin-related protein 6/7/8: MTMR8 (104315136), MTMR6 (104316916), MTMR7 (104317667); myotubularin-related protein 14: MTMR14 (104321547).
- 1-Phosphatidyl-1D-myo-inositol 5-phosphate => 1-Phosphatidyl-D-myo-inositol 4,5-bisphosphate. ATP + 1-Phosphatidyl-1D-myo-inositol 5-phosphate <=> ADP + 1-Phosphatidyl-D-myo-inositol 4,5-bisphosphate (R05803, EC 2.7.1.149). Catalysed by 1-phosphatidylinositol-5-phosphate 4-kinase: PIP4K2B (104325505).
- 1-Phosphatidyl-D-myo-inositol 4,5-bisphosphate => Phosphatidylinositol-3,4,5-trisphosphate. ATP + 1-Phosphatidyl-D-myo-inositol 4,5-bisphosphate <=> ADP + Phosphatidylinositol-3,4,5-trisphosphate (R04545, EC 2.7.1.153). Catalysed by phosphatidylinositol-4,5-bisphosphate 3-kinase catalytic subunit alpha/beta/delta: PIK3CA (104314241), PIK3CD (104316099), PIK3CB (104316120); phosphatidylinositol-4,5-bisphosphate 3-kinase catalytic subunit gamma: PIK3CG (104310905).
- Phosphatidylinositol-3,4,5-trisphosphate => 1-Phosphatidyl-1D-myo-inositol 3,4-bisphosphate. Phosphatidylinositol-3,4,5-trisphosphate + H2O <=> 1-Phosphatidyl-1D-myo-inositol 3,4-bisphosphate + Orthophosphate (R09827, EC 3.1.3.36, 3.1.3.86). Catalysed by inositol polyphosphate 5-phosphatase INPP5B/F: OCRL, INPP5B; phosphatidylinositol-3,4,5-trisphosphate 5-phosphatase 1: INPP5D (104324030); inositol polyphosphate 5-phosphatase INPP5E: INPP5E; synaptojanin: SYNJ2.
- 1-Phosphatidyl-1D-myo-inositol 3,5-bisphosphate => 1-Phosphatidyl-1D-myo-inositol 3-phosphate. 1-Phosphatidyl-1D-myo-inositol 3,5-bisphosphate + H2O <=> 1-Phosphatidyl-1D-myo-inositol 3-phosphate + Orthophosphate (R12124, EC 3.1.3.-). Catalysed by phosphatidylinositol 3,5-bisphosphate 5-phosphatase: FIG4 (104323013).
- 1-Phosphatidyl-1D-myo-inositol 4-phosphate => 1-Phosphatidyl-D-myo-inositol. 1-Phosphatidyl-1D-myo-inositol 4-phosphate + H2O <=> 1-Phosphatidyl-D-myo-inositol + Orthophosphate (R11680, EC 3.1.3.-). Catalysed by phosphatidylinositol 4-phosphatase: SACM1L (104322922); phosphatidylinositol 4-phosphatase: INPP5F (104318023).
- D-myo-Inositol 1,4,5-trisphosphate => 1D-myo-Inositol 1,4-bisphosphate. D-myo-Inositol 1,4,5-trisphosphate + H2O <=> 1D-myo-Inositol 1,4-bisphosphate + Orthophosphate (R03394, EC 3.1.3.56). Catalysed by inositol polyphosphate 5-phosphatase INPP5J/K: INPP5K, INPP5J.
- myo-Inositol 4-phosphate => myo-Inositol. myo-Inositol 4-phosphate + H2O <=> myo-Inositol + Orthophosphate (R01186, EC 3.1.3.25). Catalysed by myo-inositol-1(or 4)-monophosphatase: IMPA1, IMPA2.
- D-myo-Inositol 1,4,5-trisphosphate => 1D-myo-Inositol 1,4,5,6-tetrakisphosphate. ATP + D-myo-Inositol 1,4,5-trisphosphate <=> ADP + 1D-myo-Inositol 1,4,5,6-tetrakisphosphate (R05800, EC 2.7.1.151). Catalysed by inositol-polyphosphate multikinase: IPMK.
- 1D-myo-Inositol 1,4,5,6-tetrakisphosphate => 1D-myo-Inositol 1,3,4,5,6-pentakisphosphate. ATP + 1D-myo-Inositol 1,4,5,6-tetrakisphosphate <=> ADP + 1D-myo-Inositol 1,3,4,5,6-pentakisphosphate (R05801, EC 2.7.1.151). Catalysed by inositol-polyphosphate multikinase: IPMK.
- 1D-myo-Inositol 1,3,4-trisphosphate => 1D-myo-Inositol 1,3,4,5-tetrakisphosphate. ATP + 1D-myo-Inositol 1,3,4-trisphosphate <=> ADP + 1D-myo-Inositol 1,3,4,5-tetrakisphosphate (R03428, EC 2.7.1.159). Catalysed by inositol-1,3,4-trisphosphate 5/6-kinase / inositol-tetrakisphosphate 1-kinase: ITPK1.
- D-myo-Inositol 1,3-bisphosphate => Inositol 1-phosphate. D-myo-Inositol 1,3-bisphosphate + H2O <=> Inositol 1-phosphate + Orthophosphate (R03330, EC 3.1.3.64). Catalysed by myotubularin: MTM1.
- 1D-myo-Inositol 3,4,5,6-tetrakisphosphate <=> 1D-myo-Inositol 1,3,4,5,6-pentakisphosphate. ATP + 1D-myo-Inositol 3,4,5,6-tetrakisphosphate <=> ADP + 1D-myo-Inositol 1,3,4,5,6-pentakisphosphate (R03479, EC 2.7.1.134). Catalysed by inositol-1,3,4-trisphosphate 5/6-kinase / inositol-tetrakisphosphate 1-kinase: ITPK1.

Modules complete in this genome
- Inositol phosphate metabolism, PI=> PIP2 => Ins(1,4,5)P3 => Ins(1,3,4,5)P4 (M00130)
- Inositol phosphate metabolism, Ins(1,3,4)P3 => phytate (M00132)
